Organism: Succinivibrio dextrinosolvens ASCUSBF53, genome GCF_016747875.1 (Gammaproteobacteria); 8 of 12 orthologous groups of one pathway present.

- RlmE, 23S rRNA U2552 (ribose-2'-O)-methylase RlmE/FtsJ (COG0293; EC 2.1.1.166): JKJ12_RS10100 (WP_031491866.1, 230 aa)
  uridine(2552) in 23S rRNA + S-adenosyl-L-methionine = 2'-O-methyluridine(2552) in 23S rRNA + S-adenosyl-L-homocysteine + H(+)
- RlmH, 23S rRNA pseudoU1915 N3-methylase RlmH (COG1576; EC 2.1.1.177): JKJ12_RS10290 (WP_031490939.1, 156 aa)
  pseudouridine(1915) in 23S rRNA + S-adenosyl-L-methionine = N(3)-methylpseudouridine(1915) in 23S rRNA + S-adenosyl-L-homocysteine + H(+)
- RlmJ, 23S rRNA A2030 N6-methylase RlmJ (COG2961; EC 2.1.1.266): JKJ12_RS06815 (WP_202107776.1, 280 aa)
  adenosine(2030) in 23S rRNA + S-adenosyl-L-methionine = N(6)-methyladenosine(2030) in 23S rRNA + S-adenosyl-L-homocysteine + H(+)
- RlmK, 23S rRNA G2069 N7-methylase RlmK or C1962 C5-methylase RlmI (COG1092; EC 2.1.1.264): JKJ12_RS08235 (WP_031492490.1, 401 aa)
  guanosine(2069) in 23S rRNA + S-adenosyl-L-methionine = N(2)-methylguanosine(2069) in 23S rRNA + S-adenosyl-L-homocysteine + H(+)
- RlmN, 23S rRNA A2503 and tRNA A37 adenine C2-methylase RlmN (COG0820; EC 2.1.1.192): JKJ12_RS02840 (WP_031492330.1, 365 aa)
  (1) adenosine(2503) in 23S rRNA + 2 reduced [2Fe-2S]-[ferredoxin] + 2 S-adenosyl-L-methionine = 2-methyladenosine(2503) in 23S rRNA + 5'-deoxyadenosine + L-methionine + 2 oxidized [2Fe-2S]-[ferredoxin] + S-adenosyl-L-homocysteine. (2) adenosine(37) in tRNA + 2 reduced [2Fe-2S]-[ferredoxin] + 2 S-adenosyl-L-methionine = 2-methyladenosine(37) in tRNA + 5'-deoxyadenosine + L-methionine + 2 oxidized [2Fe-2S]-[ferredoxin] + S-adenosyl-L-homocysteine
- RlhA, 23S rRNA C2501 and tRNA U34 5'-hydroxylation protein RlhA/YrrN/YrrO (COG0826): JKJ12_RS05610 (WP_202109051.1, 435 aa), JKJ12_RS07645 (WP_202107865.1, 635 aa)
- RluA, 23S rRNA- or tRNA-specific pseudouridine synthase RluA (COG0564; EC 5.4.99.28;EC 5.4.99.29): JKJ12_RS09855 (WP_031491235.1, 322 aa), JKJ12_RS11410 (WP_202108329.1, 324 aa), JKJ12_RS11420 (WP_237280644.1, 232 aa)
  uridine(32) in tRNA = pseudouridine(32) in tRNA; uridine(746) in 23S rRNA = pseudouridine(746) in 23S rRNA
- YhaM, 23S rRNA maturation 3'-5' exoribonuclease YhaM (COG3481): JKJ12_RS11690 (WP_202109204.1, 914 aa)
Not found in this genome: RlmF (COG3129), RlmL (COG0116), RlmM (COG2933), MrnC (COG1939)

Pathway or system: 23S rRNA modification.
